# Tyrosine metabolism - Bacillus pacificus
KEGG pathway bpac00350
Organism: Bacillus pacificus (Prokaryotes > Bacteria > Bacilli > Bacillus)
Genes are placed on KEGG's reference pathway by orthology. The organism may not use every step.
Only part of this genome's gene assignments is listed here.
Class: Metabolism > Amino acid metabolism

## Tyrosine degradation, tyrosine => homogentisate (module M00044, partly present)
(1) L-Tyrosine => 3-(4-Hydroxyphenyl)pyruvate. L-Tyrosine + 2-Oxoglutarate <=> 3-(4-Hydroxyphenyl)pyruvate + L-Glutamate (R00734, EC 2.6.1.1, 2.6.1.9). Catalysed by aspartate aminotransferase: aspB (LMD38_18625); histidinol-phosphate aminotransferase: hisC (LMD38_12330), hisC (LMD38_18760). Alternatively: L-Tyrosine + H2O + Oxygen <=> 3-(4-Hydroxyphenyl)pyruvate + Ammonia + Hydrogen peroxide (R00729, EC 1.4.3.2). Catalysed by L-amino-acid oxidase: LMD38_16465, LMD38_17040.
(2) 3-(4-Hydroxyphenyl)pyruvate => Homogentisate. 3-(4-Hydroxyphenyl)pyruvate + Oxygen <=> Homogentisate + CO2 (R02521, EC 1.13.11.27). Catalysed by 4-hydroxyphenylpyruvate dioxygenase: hppD (LMD38_24850).
(3) Homogentisate => 4-Maleylacetoacetate. Homogentisate + Oxygen <=> 4-Maleylacetoacetate (R02519, EC 1.13.11.5). Catalysed by homogentisate 1,2-dioxygenase: LMD38_24840.
(4) 4-Maleylacetoacetate => 4-Fumarylacetoacetate. Reaction R03181.
(5) 4-Fumarylacetoacetate => Acetoacetate + Fumarate. Reaction R01364.

## Further reactions
- Tyramine => 4-Hydroxyphenylacetaldehyde. Tyramine + H2O + Oxygen <=> 4-Hydroxyphenylacetaldehyde + Ammonia + Hydrogen peroxide (R02382, EC 1.4.3.4). Catalysed by monoamine oxidase: LMD38_16465, LMD38_17040.
- Succinate semialdehyde => Succinate. Succinate semialdehyde + NAD+ + H2O <=> Succinate + NADH + H+ (R00713, EC 1.2.1.16). Catalysed by succinate-semialdehyde dehydrogenase / glutarate-semialdehyde dehydrogenase: gabD (LMD38_24270).
- Succinate semialdehyde => Succinate. Succinate semialdehyde + NADP+ + H2O <=> Succinate + NADPH + H+ (R00714, EC 1.2.1.16, 1.2.1.79). Catalysed by succinate-semialdehyde dehydrogenase / glutarate-semialdehyde dehydrogenase: gabD.
- Dopamine => 3,4-Dihydroxyphenylacetaldehyde. Dopamine + H2O + Oxygen <=> 3,4-Dihydroxyphenylacetaldehyde + Ammonia + Hydrogen peroxide (R04300, EC 1.4.3.4). Catalysed by monoamine oxidase: LMD38_16465, LMD38_17040.
- 3-Methoxytyramine => 3-Methoxy-4-hydroxyphenylacetaldehyde. 3-Methoxytyramine + H2O + Oxygen <=> 3-Methoxy-4-hydroxyphenylacetaldehyde + Hydrogen peroxide + Ammonia (R04890, EC 1.4.3.4). Catalysed by monoamine oxidase: LMD38_16465, LMD38_17040.
- L-Noradrenaline => 3,4-Dihydroxymandelaldehyde. L-Noradrenaline + H2O + Oxygen <=> 3,4-Dihydroxymandelaldehyde + Ammonia + Hydrogen peroxide (R02532, EC 1.4.3.4). Catalysed by monoamine oxidase: LMD38_16465, LMD38_17040.
- L-Normetanephrine => 3-Methoxy-4-hydroxyphenylglycolaldehyde. L-Normetanephrine + H2O + Oxygen <=> 3-Methoxy-4-hydroxyphenylglycolaldehyde + Ammonia + Hydrogen peroxide (R04893, EC 1.4.3.4). Catalysed by monoamine oxidase: LMD38_16465, LMD38_17040.
- L-Adrenaline => 3,4-Dihydroxymandelaldehyde. L-Adrenaline + H2O + Oxygen <=> 3,4-Dihydroxymandelaldehyde + Methylamine + Hydrogen peroxide (R02919, EC 1.4.3.4). Catalysed by monoamine oxidase: LMD38_16465, LMD38_17040.
- L-Metanephrine => 3-Methoxy-4-hydroxyphenylglycolaldehyde. L-Metanephrine + H2O + Oxygen <=> 3-Methoxy-4-hydroxyphenylglycolaldehyde + Hydrogen peroxide + Methylamine (R04894, EC 1.4.3.4). Catalysed by monoamine oxidase: LMD38_16465, LMD38_17040.
- 3,4-Dihydroxyphenylethyleneglycol <=> 3,4-Dihydroxymandelaldehyde. 3,4-Dihydroxyphenylethyleneglycol + NAD+ <=> 3,4-Dihydroxymandelaldehyde + NADH + H+ (R04880, EC 1.1.1.1). Catalysed by S-(hydroxymethyl)glutathione dehydrogenase / alcohol dehydrogenase: LMD38_11435, LMD38_28110; acetaldehyde dehydrogenase / alcohol dehydrogenase: adhE (LMD38_05150); alcohol dehydrogenase, propanol-preferring: adhP (LMD38_15425).
